EMBL GEMs Bradyrhizobium erythrophlei GAS242: Pentose phosphate pathway
Organism: Bradyrhizobium erythrophlei GAS242
14 reactions and 12 genes.
The model file names no subsystems; reactions are grouped by the subsystem or pathway that their identifiers have in BiGG, VMH, KEGG or MetaCyc, so a group may be only a fragment of its pathway.

1. Sedoheptulose 1,7-bisphosphate D-glyceraldehyde-3-phosphate-lyase (FBA3), EC 4.1.2.13
   Sedoheptulose 1,7-bisphosphate ⇌ Dihydroxyacetone phosphate + D-Erythrose 4-phosphate  (cytosol)
   Genes: WP_079565001.1

2. Transaldolase (TALA), EC 2.2.1.2
   Glyceraldehyde 3-phosphate + Sedoheptulose 7-phosphate ⇌ D-Erythrose 4-phosphate + D-Fructose 6-phosphate  (cytosol)
   Genes: WP_079571967.1 or WP_079572853.1

3. Transketolase (TKT2), EC 2.2.1.1
   D-Erythrose 4-phosphate + D-Xylulose 5-phosphate ⇌ D-Fructose 6-phosphate + Glyceraldehyde 3-phosphate  (cytosol)
   Genes: WP_079565259.1

4. Transketolase (TKT1), EC 2.2.1.1
   Alpha-D-Ribose 5-phosphate + D-Xylulose 5-phosphate ⇌ Glyceraldehyde 3-phosphate + Sedoheptulose 7-phosphate  (cytosol)
   Genes: WP_079565259.1

5. Glucose 6-phosphate dehydrogenase (G6PDH2r), EC 1.1.1.49
   D-Glucose 6-phosphate + Nicotinamide adenine dinucleotide phosphate ⇌ 6-phospho-D-glucono-1,5-lactone + H+ + Nicotinamide adenine dinucleotide phosphate - reduced  (cytosol)
   Genes: WP_079572855.1

6. 6-phosphogluconolactonase (PGL), EC 3.1.1.31
   6-phospho-D-glucono-1,5-lactone + H2O → 6-Phospho-D-gluconate + H+  (cytosol)
   Genes: WP_079564553.1

7. 6-phosphogluconate dehydratase (EDD), EC 4.2.1.12
   6-Phospho-D-gluconate → 2-Dehydro-3-deoxy-D-gluconate 6-phosphate + H2O  (cytosol)
   Genes: WP_079574548.1

8. 2-dehydro-3-deoxy-phosphogluconate aldolase (EDA), EC 4.1.2.55
   2-Dehydro-3-deoxy-D-gluconate 6-phosphate → Glyceraldehyde 3-phosphate + Pyruvate  (cytosol)
   Genes: WP_079568900.1

9. Phosphogluconate dehydrogenase (GND), EC 1.1.1.44
   6-Phospho-D-gluconate + Nicotinamide adenine dinucleotide phosphate → CO2 + Nicotinamide adenine dinucleotide phosphate - reduced + D-Ribulose 5-phosphate  (cytosol)
   Genes: WP_079564552.1

10. Ribulose 5-phosphate 3-epimerase (RPE), EC 5.1.3.1
   D-Ribulose 5-phosphate ⇌ D-Xylulose 5-phosphate  (cytosol)
   Genes: WP_079571487.1

11. Ribose-5-phosphate isomerase (RPI), EC 5.3.1.6
   Alpha-D-Ribose 5-phosphate ⇌ D-Ribulose 5-phosphate  (cytosol)
   Genes: WP_079568730.1

12. Glucose 6 phosphate isomerase (G6PI), EC 5.3.1.9
   D-Glucose 6-phosphate ⇌ Beta D glucose 6 phosphate  (cytosol)

13. Beta-D-Glucose-6-phosphate NADP+ 1-oxoreductase (G6PBDH), EC 1.1.1.49
   Nicotinamide adenine dinucleotide phosphate + Beta D glucose 6 phosphate → 6-phospho-D-glucono-1,5-lactone + H+ + Nicotinamide adenine dinucleotide phosphate - reduced  (cytosol)
   Genes: WP_079572855.1

14. Sedoheptulose-bisphosphatase (SBP), EC 3.1.3.37
   H2O + Sedoheptulose 1,7-bisphosphate → Phosphate + Sedoheptulose 7-phosphate  (cytosol)
   Genes: WP_079569204.1